A KEGG organism pathway
Organism: Otolemur garnettii (small-eared galago) (Eukaryotes > Animals > Mammals > Primates)
Derived from the reference map by orthology, which does not show that the pathway is active here.

## Interactions and regulation (reference wiring, genes placed by orthology)
Key: -> activation, -| inhibition, => induced expression, =| repressed expression, --- binding, -+- dissociation, ..> indirect effect, -/- lost interaction, ... state change.
RSPO1 group (RSPO1, RSPO2, RSPO3, RSPO4) is linked to LGR4/LGR5/LGR6 (relation type not given)
RSPO1 group -| RNF43; ZNRF3
ZNRF3 -| FZD2 group (FZD2, FZD3, FZD4, FZD8, FZD5, FZD6, FZD1, FZD7, FZD10, FZD9)
FZD2 group ..> DVL3/DVL2/DVL1
DVL3/DVL2/DVL1 -| GSK3B
DVL3/DVL2/DVL1 --- CSNK2A1/CSNK2A2
GSK3B --- FRAT1/FRAT2
GSK3B -| CTNNB1 (phosphorylation)
FRAT1/FRAT2 --- DVL3/DVL2/DVL1
CTNNB1 -> TCF7 group (TCF7, TCF7L1, TCF7L2, LEF1)
TCF7 group => MYC; JUN; FOSL1; CCND1/CCND2/CCND3; PPARD; MMP7
RNF43 -| FZD2 group
PORCN -> WNT2 group (WNT2, WNT2B, WNT3, WNT3A, WNT4, WNT5B, WNT5A, WNT6, WNT7B, WNT7A, WNT8B, WNT8A, WNT9B, WNT9A, WNT10B, WNT10A, WNT11, WNT16, WNT1)
WNT2 group -> FZD2 group; LRP6
LRP6 --- FZD2 group
CER1 -| WNT2 group
NOTUM -| WNT2 group
SERPINF1 -| LRP6
SFRP1 group (SFRP1, SFRP2, FRZB, SFRP4, SFRP5) -| WNT2 group; FZD2 group
CXXC4 -| DVL3/DVL2/DVL1
PRKACA/PRKACB -| GSK3B
PRKACA/PRKACB phosphorylates CTNNB1
CSNK1A1L group (CSNK1A1L, CSNK1A1, 100961078 [CSNK1A], 100963051 [CSNK1A], 100964686 [CSNK1A]) --- AXIN1/AXIN2; CTNNB1
AXIN1/AXIN2 --- CSNK1E; DVL3/DVL2/DVL1; GSK3B; APC/APC2; CTNNB1
APC/APC2 --- CTNNB1; DVL3/DVL2/DVL1
LZTS2 -| CTNNB1
MAP3K7 phosphorylates NLK
NLK -| TCF7 group (phosphorylation)
CHD8 -| CTNNB1
RUVBL1 --- TCF7 group; CTNNB1
SMAD4 -> TCF7 group
CREBBP/EP300 --- TCF7 group
WIF1 -| WNT2 group
DKK4/DKK1/DKK2 -| LRP6
SOST -| LRP6
BAMBI -> LRP6; FZD2 group (binding/association)
BAMBI -> DVL3/DVL2/DVL1
APCDD1L/APCDD1 -| WNT2 group; LRP6
NKD1/NKD2 -> DVL3/DVL2/DVL1
NKD1/NKD2 -| DVL3/DVL2/DVL1
DVL3/DVL2/DVL1 ..> RAC1/RAC2/RAC3
DVL3/DVL2/DVL1 --- VANGL1/VANGL2; PRICKLE4 group (PRICKLE4, PRICKLE3, PRICKLE2, PRICKLE1)
PRICKLE4 group --- VANGL1/VANGL2
RAC1/RAC2/RAC3 -> MAPK9/MAPK10/MAPK8
SENP2 -| DVL3/DVL2/DVL1
TP53 ..> SIAH1 group (SIAH1, 100943149 [SIAH1], 100943948 [SIAH1], 100945306 [SIAH1], 100945371 [SIAH1], 100949715 [SIAH1], 100951173 [SIAH1], 100962144 [SIAH1])
SIAH1 group --- CACYBP/100944326 [CACYBP]/100959800 [CACYBP]; CTNNB1
CACYBP/100944326 [CACYBP]/100959800 [CACYBP] --- SKP1
SKP1 --- TBL1X/TBL1XR1
TBL1X/TBL1XR1 --- APC/APC2
TBL1X/TBL1XR1 ubiquitinates CTNNB1
APC/APC2 --- SKP1
BTRC/FBXW11 ubiquitinates CTNNB1
BTRC/FBXW11 --- SKP1
SKP1 --- CUL1
CUL1 --- RBX1
CTNNBIP1 -| CTNNB1
MCC -| CCAR2
CCAR2 -| SIRT1
SIRT1 -| CTNNB1
SOX17 -| TCF7 group
CTBP2/CTBP1 -| TCF7 group
TLE3 group (TLE3, TLE6, TLE1, TLE2, 100948361 [GRO]) -| TCF7 group
CTNND2 -| TCF7 group
RHOA ..> MAPK9/MAPK10/MAPK8
RHOA -+- DAAM2/DAAM1
RHOA -> ROCK2
DAAM2/DAAM1 --- DVL3/DVL2/DVL1
WNT11 -> FZD2 group
FZD2 group --- GPC4; ROR1/ROR2; RYK
INVS --- DVL3/DVL2/DVL1
WNT5B/WNT5A -> FZD2 group
FZD2 group ..> PLCB4 group (PLCB4, PLCB2, PLCB1, PLCB3)
PLCB4 group is linked to CAMK2G group (CAMK2G, CAMK2A, CAMK2B, CAMK2D), PPP3CB group (PPP3CB, PPP3CA, PPP3CC, PPP3R2, PPP3R1) and PRKCA/PRKCB/PRKCG via Calcium cation
PPP3CB group dephosphorylates NFATC1 group (NFATC1, NFATC2, NFATC3, NFATC4)

## Genes
NFATC1 (100940498): nuclear factor of activated T-cells, cytoplasmic 1 isoform X1 [K04446]
TCF7L1 (100940553): transcription factor 7-like 1 [K04490]
CCAR2 (100940731): cell cycle and apoptosis regulator protein 2 isoform X1 [K25816]
DVL3 (100940907): segment polarity protein dishevelled homolog DVL-3 isoform X1 [K02353]
WIF1 (100941390): wnt inhibitory factor 1 [K01691]
TLE3 (100941634): transducin-like enhancer protein 3 [K04497]
RYK (100941759): tyrosine-protein kinase RYK [K05128; EC 2.7.10.1]
CAMK2G (100941825): calcium/calmodulin-dependent protein kinase type II subunit gamma [K04515; EC 2.7.11.17]
ROR1 (100941889): inactive tyrosine-protein kinase transmembrane receptor ROR1 [K05122; EC 2.7.10.1]
CSNK1A1L (100942799): casein kinase I [K08957; EC 2.7.11.1]
BTRC (100942812): F-box/WD repeat-containing protein 1A [K03362]
VANGL1 (100943027): vang-like protein 1 [K04510]
CREBBP (100943144): CREB-binding protein isoform X3 [K04498; EC 2.3.1.48]
100943149: E3 ubiquitin-protein ligase SIAH1-like [K04506; EC 2.3.2.27]
FZD10 (100943205): frizzled-10 [K02842]
FZD9 (100943348): frizzled-9 [K02842]
TCF7L2 (100943434): transcription factor 7-like 2 isoform X11 [K04491]
PRICKLE4 (100943540): prickle-like protein 4 [K04511]
WNT10B (100943567): protein Wnt-10b [K01357]
PRKCB (100943579): protein kinase C beta type isoform X2 [K19662; EC 2.7.11.13]
WNT7B (100943606): protein Wnt-7b [K00572]
WNT1 (100943890): proto-oncogene Wnt-1 [K03209]
100943948: E3 ubiquitin-protein ligase SIAH1-like [K04506; EC 2.3.2.27]
LZTS2 (100944072): leucine zipper putative tumor suppressor 2 [K26471]
SFRP4 (100944184): secreted frizzled-related protein 4 [K02185]
100944326: calcyclin binding protein [K04507]
CCND3 (100945148): G1/S-specific cyclin-D3 [K10152]
100945306: E3 ubiquitin-protein ligase SIAH1-like [K04506; EC 2.3.2.27]
100945371: E3 ubiquitin-protein ligase SIAH1-like [K04506; EC 2.3.2.27]
SOST (100945552): sclerostin [K16834]
PPP3CB (100945846): serine/threonine-protein phosphatase 2B catalytic subunit beta isoform isoform X2 [K04348; EC 3.1.3.16]
CBY1 (100946045): protein chibby homolog 1 [K23402]
CACYBP (100946060): calcyclin-binding protein [K04507]
WNT2 (100946400): protein Wnt-2 [K00182]
FBXW11 (100946977): F-box/WD repeat-containing protein 11 isoform X2 [K03362]
WNT10A (100947304): protein Wnt-10a [K01357]
GPC4 (100947369): glypican-4 [K08110]
TCF7 (100947392): transcription factor 7 isoform X1 [K02620]
WNT6 (100947622): protein Wnt-6 [K00445]
DVL2 (100947881): segment polarity protein dishevelled homolog DVL-2 isoform X1 [K02353]
RSPO3 (100947917): R-spondin-3 [K23098]
SKP1 (100947924): S-phase kinase-associated protein 1 [K03094]
FZD8 (100947964): frizzled-8 [K02375]
WNT8B (100947970): protein Wnt-8b [K00714]
FZD1 (100948251): frizzled-1 [K02432]
SFRP1 (100948261): secreted frizzled-related protein 1 [K02166]
RAC3 (100948274): ras-related C3 botulinum toxin substrate 3 [K07861]
100948361: transducin-like enhancer protein 4 isoform X2 [K04497]
CSNK1E (100948365): casein kinase I isoform X3 [K08960; EC 2.7.11.1]
NOTUM (100948896): palmitoleoyl-protein carboxylesterase NOTUM [K19882; EC 3.1.1.98]
TLE6 (100948918): transducin-like enhancer protein 6 [K04497]
MCC (100949017): colorectal mutant cancer protein isoform X1 [K26734]
TLE1 (100949071): transducin-like enhancer protein 1 isoform X4 [K04497]
CTBP2 (100949153): C-terminal-binding protein 2 isoform X1 [K04496; EC 1.1.1.428]
TLE2 (100949232): transducin-like enhancer protein 2 [K04497]
CSNK2A1 (100949419): LOW QUALITY PROTEIN: casein kinase II subunit alpha [K03097; EC 2.7.11.1]
100949715: E3 ubiquitin-protein ligase SIAH1-like [K04506; EC 2.3.2.27]
WNT5B (100950006): protein Wnt-5b [K00444]
NFATC4 (100950273): nuclear factor of activated T-cells, cytoplasmic 4 isoform X1 [K17334]
APC (100950293): adenomatous polyposis coli protein isoform X1 [K02085]
WNT4 (100950370): protein Wnt-4 [K00408]
RSPO2 (100950467): R-spondin-2 isoform X1 [K23097]
100950509: protein Daple [K25811]
VANGL2 (100950542): vang-like protein 2 [K04510]
CAMK2A (100950655): calcium/calmodulin-dependent protein kinase type II subunit alpha isoform X1 [K04515; EC 2.7.11.17]
CSNK2A2 (100950929): casein kinase II subunit alpha' isoform X1 [K03097; EC 2.7.11.1]
LGR5 (100950967): leucine-rich repeat-containing G-protein coupled receptor 5 isoform X1 [K04308]
PPARD (100951033): peroxisome proliferator-activated receptor delta isoform X2 [K04504]
DAAM2 (100951140): disheveled-associated activator of morphogenesis 2 [K04512]
100951173: E3 ubiquitin-protein ligase Siah1-like [K04506; EC 2.3.2.27]
PRICKLE3 (100951298): prickle planar cell polarity protein 3 [K04511]
DKK4 (100951312): dickkopf-related protein 4 [K02165]
RAC1 (100951369): ras-related C3 botulinum toxin substrate 1 [K04392]
TBL1X (100951462): F-box-like/WD repeat-containing protein TBL1X [K04508]
PLCB4 (100951857): 1-phosphatidylinositol 4,5-bisphosphate phosphodiesterase beta-4 [K05858; EC 3.1.4.11]
MMP7 (100952024): matrilysin [K01397; EC 3.4.24.23]
PRICKLE2 (100952266): prickle-like protein 2 [K04511]
APCDD1L (100952610): protein APCDD1-like [K25812]
FRZB (100952733): secreted frizzled-related protein 3 [K25481]
GSK3B (100952751): glycogen synthase kinase-3 beta [K03083; EC 2.7.11.26]
MYC (100952981): myc proto-oncogene protein [K04377]
ROCK2 (100953342): rho-associated protein kinase 2 isoform X2 [K17388; EC 2.7.11.39]
PLCB2 (100953462): 1-phosphatidylinositol 4,5-bisphosphate phosphodiesterase beta-2 isoform X2 [K05858; EC 3.1.4.11]
RUVBL1 (100953578): ruvB-like 1 [K04499; EC 5.6.2.4]
CTNNBIP1 (100953685): beta-catenin-interacting protein 1 [K04493]
CSNK1A1 (100953920): casein kinase I isoform X3 [K08957; EC 2.7.11.1]
PORCN (100953924): protein-serine O-palmitoleoyltransferase porcupine [K00181; EC 2.3.1.250]
SOX17 (100954105): transcription factor SOX-17 [K04495]
WNT11 (100954223): protein Wnt-11 [K01384]
WNT3 (100954489): proto-oncogene Wnt-3 [K00312]
RHOA (100954771): transforming protein RhoA [K04513]
WNT9B (100954800): protein Wnt-9b [K01064]
INVS (100954889): inversin isoform X1 [K19626]
CCN4 (100954940): WNT1-inducible-signaling pathway protein 1 [K22471]
NFATC2 (100955220): nuclear factor of activated T-cells, cytoplasmic 2 isoform X2 [K17332]
PRICKLE1 (100955346): prickle-like protein 1 [K04511]
FZD6 (100955382): frizzled-6 isoform X2 [K02376]
DKK1 (100955497): dickkopf-related protein 1 [K02165]
SMAD4 (100955502): mothers against decapentaplegic homolog 4 [K04501]
CAMK2B (100955681): calcium/calmodulin-dependent protein kinase type II subunit beta isoform X2 [K04515; EC 2.7.11.17]
SERPINF1 (100955912): pigment epithelium-derived factor [K19614]
FZD3 (100956711): frizzled-3 [K02329]
SFRP5 (100956792): secreted frizzled-related protein 5 [K02222]
DKK2 (100956836): dickkopf-related protein 2 [K02165]
CAMK2D (100956846): calcium/calmodulin-dependent protein kinase type II subunit delta isoform X2 [K04515; EC 2.7.11.17]
PRKCG (100956877): protein kinase C gamma type isoform X2 [K19663; EC 2.7.11.13]
NLK (100956941): serine/threonine-protein kinase NLK [K04468; EC 2.7.11.24]
WNT9A (100957093): protein Wnt-9a [K01064]
MAPK9 (100957169): mitogen-activated protein kinase 9 isoform X1 [K04440; EC 2.7.11.24]
RAC2 (100957182): ras-related C3 botulinum toxin substrate 2 [K07860]
NKD1 (100957233): protein naked cuticle homolog 1 [K03213]
LGR4 (100957559): leucine-rich repeat-containing G-protein coupled receptor 4 isoform X1 [K04309]
RSPO4 (100957706): R-spondin-4 [K23099]
LEF1 (100958411): lymphoid enhancer-binding factor 1 isoform X1 [K04492]
CCND1 (100958947): G1/S-specific cyclin-D1 [K04503]
SIAH1 (100959034): E3 ubiquitin-protein ligase SIAH1 isoform X2 [K04506; EC 2.3.2.27]
WNT16 (100959119): protein Wnt-16 [K01558]
WNT7A (100959243): protein Wnt-7a [K00572]
100959800: calcyclin binding protein [K04507]
CTBP1 (100960121): C-terminal-binding protein 1 isoform X1 [K04496; EC 1.1.1.428]
LGR6 (100960170): leucine-rich repeat-containing G-protein coupled receptor 6 [K08399]
MAPK10 (100960275): mitogen-activated protein kinase 10 isoform X1 [K04440; EC 2.7.11.24]
BAMBI (100960349): BMP and activin membrane-bound inhibitor homolog isoform X1 [K10162]
APCDD1 (100960527): protein APCDD1 [K25812]
FRAT1 (100960572): proto-oncogene FRAT1 [K03069]
WNT2B (100960603): protein Wnt-2b [K00182]
PPP3CA (100961025): serine/threonine-protein phosphatase 2B catalytic subunit alpha isoform [K04348; EC 3.1.3.16]
100961078: casein kinase I-like isoform X1 [K08957; EC 2.7.11.1]
CHD8 (100961087): chromodomain-helicase-DNA-binding protein 8 isoform X2 [K04494; EC 5.6.2.-]
ZNRF3 (100961217): E3 ubiquitin-protein ligase ZNRF3 [K16273; EC 2.3.2.27]
DVL1 (100961331): segment polarity protein dishevelled homolog DVL-1 isoform X2 [K02353]
PPP3CC (100961754): serine/threonine-protein phosphatase 2B catalytic subunit gamma isoform isoform X1 [K04348; EC 3.1.3.16]
LRP6 (100961774): low-density lipoprotein receptor-related protein 6 [K03068]
100962144: E3 ubiquitin-protein ligase SIAH1-like [K04506; EC 2.3.2.27]
CCND2 (100962188): G1/S-specific cyclin-D2 [K10151]
SMAD3 (100962223): mothers against decapentaplegic homolog 3 [K23605]
CUL1 (100962270): cullin-1 [K03347]
WNT5A (100962307): protein Wnt-5a isoform X1 [K00444]
MAP3K7 (100962907): mitogen-activated protein kinase kinase kinase 7 isoform X1 [K04427; EC 2.7.11.25]
FOSL1 (100962923): fos-related antigen 1 isoform X1 [K04502]
EP300 (100963040): histone acetyltransferase p300 isoform X1 [K04498; EC 2.3.1.48]
100963051: casein kinase I-like isoform X1 [K08957; EC 2.7.11.1]
DAAM1 (100963217): disheveled-associated activator of morphogenesis 1 [K04512]
FZD7 (100963272): frizzled-7 [K02432]
RBX1 (100963359): E3 ubiquitin-protein ligase RBX1 [K03868; EC 2.3.2.32]
FZD5 (100963379): frizzled-5 [K02375]
TBL1XR1 (100963535): F-box-like/WD repeat-containing protein TBL1XR1 [K04508]
TP53 (100963622): cellular tumor antigen p53 [K04451]
FZD2 (100963711): frizzled-2 [K02235]
SENP2 (100963944): sentrin-specific protease 2 [K03345; EC 3.4.22.68]
WNT8A (100963978): protein Wnt-8a [K00714]
PRKACA (100964083): cAMP-dependent protein kinase catalytic subunit alpha isoform X1 [K04345; EC 2.7.11.11]
WNT3A (100964130): protein Wnt-3a [K00312]
AXIN1 (100964150): axin-1 isoform X2 [K02157]
CXXC4 (100964172): CXXC-type zinc finger protein 4 [K03344]
RSPO1 (100964353): R-spondin-1 [K19471]
SFRP2 (100964361): secreted frizzled-related protein 2 [K02176]
FZD4 (100964395): frizzled-4 [K02354]
100964686: casein kinase I-like [K08957; EC 2.7.11.1]
NKD2 (100964744): protein naked cuticle homolog 2 [K03213]
AXIN2 (100964757): axin-2 [K04385]
JUN (100965098): transcription factor AP-1 [K04448]
CTNND2 (100965189): catenin delta-2 isoform X1 [K23491]
CER1 (100965250): cerberus [K01645]
PRKCA (100965377): protein kinase C alpha type [K02677; EC 2.7.11.13]
PLCB1 (100966029): 1-phosphatidylinositol 4,5-bisphosphate phosphodiesterase beta-1 [K05858; EC 3.1.4.11]
PLCB3 (100966182): 1-phosphatidylinositol 4,5-bisphosphate phosphodiesterase beta-3 isoform X2 [K05858; EC 3.1.4.11]
APC2 (100966348): adenomatous polyposis coli protein 2 isoform X1 [K02085]
SIRT1 (100966528): NAD-dependent protein deacetylase sirtuin-1 isoform X1 [K11411; EC 2.3.1.286]
PRKACB (100966533): cAMP-dependent protein kinase catalytic subunit beta isoform X1 [K04345; EC 2.7.11.11]
NFATC3 (100966615): nuclear factor of activated T-cells, cytoplasmic 3 [K17333]
CTNNB1 (100966689): catenin beta-1 [K02105]
RNF43 (100966696): E3 ubiquitin-protein ligase RNF43 [K15694; EC 2.3.2.27]
ROR2 (100967002): tyrosine-protein kinase transmembrane receptor ROR2 isoform X1 [K05123; EC 2.7.10.1]
MAPK8 (100967053): mitogen-activated protein kinase 8 isoform X1 [K04440; EC 2.7.11.24]
FRAT2 (100967077): GSK-3-binding protein FRAT2 [K03096]
PPP3R2 (105886540): calcineurin subunit B type 2 [K06268]
PPP3R1 (105887331): calcineurin subunit B type 1 [K06268]

## Compounds on the reference map, across all species
Calcium cation

The pathway described above: Wnt signaling pathway - Otolemur garnettii (small-eared galago)
KEGG pathway oga04310
Class: Environmental Information Processing > Signal transduction

Wnt proteins are secreted morphogens that are required for basic developmental processes, such as cell-fate specification, progenitor-cell proliferation and the control of asymmetric cell division, in many different species and organs. There are at least three different Wnt pathways: the canonical pathway, the planar cell polarity (PCP) pathway and the Wnt/Ca2+ pathway. In the canonical Wnt pathway, the major effect of Wnt ligand binding to its receptor is the stabilization of cytoplasmic beta-catenin through inhibition of the bea-catenin degradation complex. Beta-catenin is then free to enter the nucleus and activate Wnt-regulated genes through its interaction with TCF (T-cell factor) family transcription factors and concomitant recruitment of coactivators. Planar cell polarity (PCP) signaling leads to the activation of the small GTPases RHOA (RAS homologue gene-family member A) and RAC1, which activate the stress kinase JNK (Jun N-terminal kinase) and ROCK (RHO-associated coiled-coil-containing protein kinase 1) and leads to remodelling of the cytoskeleton and changes in cell adhesion and motility. WNT-Ca2+ signalling is mediated through G proteins and phospholipases and leads to transient increases in cytoplasmic free calcium that subsequently activate the kinase PKC (protein kinase C) and CAMKII (calcium calmodulin mediated kinase II) and the phosphatase calcineurin.

## Related pathways
MAPK signaling pathway; Cell cycle; p53 signaling pathway; Ubiquitin mediated proteolysis; TGF-beta signaling pathway; Focal adhesion; Adherens junction; Alzheimer disease
